Protein export - Mycobacterium kiyosense
KEGG pathway mky03060
Organism: Mycobacterium kiyosense (Prokaryotes > Bacteria > Actinomycetota > Mycobacterium)
Derived from the reference map by orthology, which does not show that the pathway is active here.
Only part of this genome's gene assignments is listed here.
Class: Genetic Information Processing > Folding, sorting and degradation

## Genes
  IWGMT90018_25040: hypothetical protein [K01551; EC 7.3.2.7, 7.3.-.-]
  secA1 (IWGMT90018_13520): protein translocase subunit SecA 1 [K03070; EC 7.4.2.8]
  secA2 (IWGMT90018_30250): protein translocase subunit SecA 2 [K03070; EC 7.4.2.8]
  secE (IWGMT90018_09670): protein translocase subunit SecE [K03073]
  secF (IWGMT90018_36650): preprotein translocase subunit SecF [K03074]
  secG (IWGMT90018_35360): putative protein-export membrane protein SecG [K03075]
  secY (IWGMT90018_10670): protein translocase subunit SecY [K03076]
  IWGMT90018_40140: hypothetical protein [K03100; EC 3.4.21.89]
  lspA (IWGMT90018_34130): lipoprotein signal peptidase [K03101; EC 3.4.23.36]
  ftsY (IWGMT90018_40350): signal recognition particle receptor FtsY [K03110]
  tatA (IWGMT90018_27000): sec-independent protein translocase protein TatA [K03116]
  tatC (IWGMT90018_27010): sec-independent protein translocase protein TatC [K03118]
  IWGMT90018_36680: hypothetical protein [K03210]
  yidC (IWGMT90018_62610): membrane protein insertase YidC [K03217]
